TLR9
Organism: Homo sapiens
Evidence: text mining, prediction, high-throughput screens or automatic expansion of pathway diagrams; not curated as such by hand
Identifier: Q9NR96
Protein name: Toll-like receptor 9

Text-mined or predicted regulation:
CEBPB (CCAAT/enhancer-binding protein beta) induces transcription of TLR9 [ExTRI, GEREDB; PMID 15294971, 24067965]
CEBPD (CCAAT/enhancer-binding protein delta) induces transcription of TLR9 [GEREDB; PMID 15294971]
CEBPE (CCAAT/enhancer-binding protein epsilon) induces transcription of TLR9 [GEREDB; PMID 15294971]
ESR1 (Estrogen receptor) induces transcription of TLR9 [ExTRI; PMID 19724876]
IRF3 (Interferon regulatory factor 3) induces transcription of TLR9 [ExTRI; PMID 18539711]
STAT3 (Signal transducer and activator of transcription 3) induces transcription of TLR9 [GEREDB; PMID 17935227]
Transcription factors without a cited paper, each regulates transcription of TLR9: CTCF [JASPAR, PAZAR, DoRothEA confidence C]; EGR1, ETS1, FOS, GATA3, TFAP2C [PAZAR, DoRothEA confidence D]; GATA2 [ENCODE-proximal]